# Streptomycin biosynthesis - Achromobacter aegrifaciens
KEGG pathway aaeg00521
Organism: Achromobacter aegrifaciens (Prokaryotes > Bacteria > Betaproteobacteria > Achromobacter)
The steps and any description are KEGG's general ones. This genome's genes are matched to them by orthology.
Class: Metabolism > Biosynthesis of other secondary metabolites

Streptomycin is an aminocyclitol-aminoglycoside antibiotic produced by Streptomyces griseus. Streptomycin consists of aminocyclitol (streptidine), 6-deoxyhexose (streptose), and N-methyl-L-glucosamine moieties, which are formed by independent biosynthetic pathways. All of the moieties are derived from D-glucose. The streptidine moiety is synthesized via myo-inositol, which is then oxidized at C-1 and transaminated to give scyllo-inosamine. After phosphorylation, the compound is transamidinated by arginine. The same procedure is repeated at the C-3 position. The streptose moiety is made from D-glucose via a dTDP-glucose pathway. The exact biosynthetic route for the N-methyl-L-glucosamine moiety is unknown, though the biosynthetic gene cluster have been proposed.

## dTDP-L-Rha biosynthesis, Glc-1P => dTDP-L-Rha (module M00793, complete in this genome)
1) D-Glucose 1-phosphate => dTDP-glucose. dTTP + D-Glucose 1-phosphate <=> Diphosphate + dTDP-glucose (R02328, EC 2.7.7.24). Catalysed by glucose-1-phosphate thymidylyltransferase: rfbA (RA224_31150).
2) dTDP-glucose => dTDP-4-oxo-6-deoxy-D-glucose. dTDP-glucose <=> dTDP-4-oxo-6-deoxy-D-glucose + H2O (R06513, EC 4.2.1.46). Catalysed by dTDP-glucose 4,6-dehydratase: rfbB (RA224_31135).
3) dTDP-4-oxo-6-deoxy-D-glucose <=> dTDP-4-dehydro-beta-L-rhamnose (R06514, EC 5.1.3.13). Catalysed by dTDP-4-dehydrorhamnose 3,5-epimerase: RA224_19515, rfbC (RA224_31195).
4) dTDP-4-dehydro-beta-L-rhamnose => dTDP-L-rhamnose. dTDP-L-rhamnose + NADP+ <=> dTDP-4-dehydro-beta-L-rhamnose + NADPH + H+ (R02777, EC 1.1.1.133). Catalysed by dTDP-4-dehydrorhamnose reductase: rfbD (RA224_31145).

## Further reactions
* D-Glucose 1-phosphate <=> D-Glucose 6-phosphate (R08639, EC 5.4.2.2). Catalysed by phosphomannomutase / phosphoglucomutase: RA224_04685, RA224_10700.
* 1D-myo-Inositol 3-phosphate => myo-Inositol. 1D-myo-Inositol 3-phosphate + H2O <=> myo-Inositol + Orthophosphate (R01187, EC 3.1.3.25). Catalysed by myo-inositol-1(or 4)-monophosphatase: RA224_10290, RA224_28310.

## Modules complete in this genome
* dTDP-L-Rha biosynthesis, Glc-1P => dTDP-L-Rha (M00793)
